Pentose phosphate pathway in Roseicitreum antarcticum ZS2-28

Genome GCF_014681765.1 (Alphaproteobacteria); 6 of 8 orthologous groups present.

- Zwf, Glucose-6-phosphate dehydrogenase (COG0364; EC 1.1.1.49): H9529_RS05580 (WP_092890751.1, 480 aa)
- Pgl, 6-phosphogluconolactonase (COG0363; EC 3.1.1.31): H9529_RS05575 (WP_092890748.1, 223 aa)
- Rpe, Ribulose-5-phosphate 3-epimerase (COG0036; EC 5.1.3.1): H9529_RS11410 (WP_092884369.1, 230 aa)
- RpiA, Ribose 5-phosphate isomerase A (COG0120; EC 5.3.1.6): H9529_RS13785 (WP_092885153.1, 260 aa)
- TktA, Transketolase (COG0021; EC 2.2.1.1): H9529_RS06790 (WP_092888018.1, 672 aa), H9529_RS14175 (WP_092892803.1, 669 aa)
- TalB, Transaldolase (COG0176; EC 2.2.1.2): H9529_RS09120 (WP_092892763.1, 220 aa), H9529_RS09915 (WP_092890123.1, 217 aa)
Not found in this genome: Gnd (COG0362), RpiB (COG0698)
